Organism: Thellungiella parvula
Source: PlantRegMap
Method: promoter motif matches that lie in conserved elements or pass the FunTFBS conservation filter

Targets with a functional binding site (FunTFBS) (32):
Tp1g08750, Tp1g12650, Tp1g24080, Tp1g27920, Tp1g28220, Tp1g28610, Tp1g28660, Tp1g36890, Tp1g41380, Tp2g01220, Tp2g28610, Tp3g09130, Tp3g20200, Tp3g24920, Tp3g26870, Tp4g26740, Tp4g28080, Tp5g02440, Tp5g02450, Tp5g05780, Tp5g06070, Tp5g08400, Tp5g13620, Tp6g01610, Tp6g15030,
Tp6g18500, Tp6g27430, Tp6g29250, Tp6g33140, Tp7g06540, Tp7g32950, Tp7g33730

Targets with a motif in a conserved element (271):
Tp1g00650, Tp1g02700, Tp1g03010, Tp1g04890, Tp1g08640, Tp1g08790, Tp1g09350, Tp1g10130, Tp1g10850, Tp1g11720, Tp1g12830, Tp1g12930, Tp1g13670, Tp1g16820, Tp1g18290, Tp1g19200, Tp1g20510, Tp1g21710, Tp1g22960, Tp1g24260, Tp1g24930, Tp1g25140, Tp1g25180, Tp1g25770, Tp1g25780,
Tp1g25910, Tp1g26330, Tp1g27600, Tp1g28770, Tp1g29070, Tp1g34070, Tp1g34100, Tp1g34400, Tp1g34830, Tp2g00630, Tp2g00840, Tp2g00990, Tp2g04080, Tp2g08490, Tp2g09050, Tp2g11640, Tp2g11880, Tp2g12910, Tp2g13080, Tp2g13350, Tp2g13380, Tp2g13490, Tp2g14400, Tp2g20150, Tp2g22330,
Tp2g22650, Tp2g23200, Tp2g24030, Tp2g24040, Tp2g24440, Tp2g24680, Tp2g25180, Tp2g25340, Tp2g27390, Tp2g27780, Tp2g29190, Tp2g29440, Tp2g30030, Tp3g00370, Tp3g01370, Tp3g01860, Tp3g01930, Tp3g02780, Tp3g05660, Tp3g07110, Tp3g07250, Tp3g07800, Tp3g10550, Tp3g10870, Tp3g11390,
Tp3g11770, Tp3g12840, Tp3g13440, Tp3g13460, Tp3g14540, Tp3g14740, Tp3g15740, Tp3g15850, Tp3g16230, Tp3g16420, Tp3g17000, Tp3g17170, Tp3g17550, Tp3g17860, Tp3g19930, Tp3g20210, Tp3g21400, Tp3g24230, Tp3g30120, Tp3g31800, Tp3g32100, Tp3g32360, Tp4g00470, Tp4g00490, Tp4g02460,
Tp4g03350, Tp4g05550, Tp4g05980, Tp4g09380, Tp4g10950, Tp4g11650, Tp4g11760, Tp4g12660, Tp4g13000, Tp4g13050, Tp4g13220, Tp4g13360, Tp4g14030, Tp4g15280, Tp4g17870, Tp4g18120, Tp4g18190, Tp4g18580, Tp4g18860, Tp4g18940, Tp4g20240, Tp4g21370, Tp4g22110, Tp4g22410, Tp4g22500,
Tp4g24630, Tp4g25040, Tp4g27810, Tp4g29000, Tp4g29460, Tp5g01400, Tp5g01520, Tp5g03100, Tp5g05210, Tp5g05300, Tp5g05310, Tp5g05690, Tp5g06270, Tp5g07190, Tp5g07220, Tp5g07470, Tp5g07500, Tp5g07950, Tp5g08530, Tp5g08760, Tp5g08770, Tp5g10110, Tp5g10160, Tp5g10290, Tp5g10390,
Tp5g10420, Tp5g10570, Tp5g10930, Tp5g11450, Tp5g13750, Tp5g14040, Tp5g14490, Tp5g20950, Tp5g21260, Tp5g21520, Tp5g22700, Tp5g22730, Tp5g22830, Tp5g22910, Tp5g23850, Tp5g24150, Tp5g24210, Tp5g24700, Tp5g25480, Tp5g26280, Tp5g26390, Tp5g26400, Tp5g26410, Tp5g27300, Tp5g28950,
Tp5g29050, Tp5g29680, Tp5g30200, Tp5g30550, Tp5g30850, Tp5g31780, Tp5g32070, Tp5g32910, Tp5g34940, Tp5g35100, Tp6g00240, Tp6g00520, Tp6g02410, Tp6g03180, Tp6g03440, Tp6g03480, Tp6g05690, Tp6g11200, Tp6g12050, Tp6g13620, Tp6g15070, Tp6g15120, Tp6g15180, Tp6g18720, Tp6g19400,
Tp6g19800, Tp6g21830, Tp6g22730, Tp6g23850, Tp6g24240, Tp6g24660, Tp6g25720, Tp6g27490, Tp6g27600, Tp6g27960, Tp6g28410, Tp6g28440, Tp6g29200, Tp6g29290, Tp6g30690, Tp6g30800, Tp6g31590, Tp6g32400, Tp6g32590, Tp6g32850, Tp6g33000, Tp6g34310, Tp6g34490, Tp6g35440, Tp6g36250,
Tp6g36850, Tp6g37460, Tp6g38290, Tp6g38610, Tp6g38790, Tp6g39750, Tp6g39780, Tp6g40300, Tp7g02120, Tp7g02130, Tp7g07330, Tp7g08470, Tp7g11250, Tp7g13630, Tp7g13760, Tp7g14590, Tp7g14850, Tp7g16590, Tp7g16980, Tp7g18510, Tp7g18630, Tp7g18690, Tp7g22420, Tp7g23250, Tp7g25130,
Tp7g25350, Tp7g26910, Tp7g27030, Tp7g27630, Tp7g27640, Tp7g28480, Tp7g30870, Tp7g31140, Tp7g31150, Tp7g31740, Tp7g32120, Tp7g33000, Tp7g33280, Tp7g35400, Tp7g35460, Tp7g35590, Tp7g36770, Tp7g36870, Tp7g37010, Tp7g37450, Tp7g37460

Regulon: Tp5g24690 targets
